A KEGG organism pathway
Organism: Ferrovum myxofaciens (Prokaryotes > Bacteria > Betaproteobacteria > Ferrovum)
The steps and any description are KEGG's general ones. This genome's genes are matched to them by orthology.

## Reaction sequence 1 (genes listed for only part of it)
Step 1: L-Aspartate => 4-Phospho-L-aspartate. ATP + L-Aspartate <=> ADP + 4-Phospho-L-aspartate (R00480, EC 2.7.2.4). Catalysed by aspartate kinase: HO273_04150.
Step 2: 4-Phospho-L-aspartate => L-Aspartate 4-semialdehyde. L-Aspartate 4-semialdehyde + Orthophosphate + NADP+ <=> 4-Phospho-L-aspartate + NADPH + H+ (R02291, EC 1.2.1.11). Catalysed by aspartate-semialdehyde dehydrogenase: asd (HO273_12415).
Step 3: L-Aspartate 4-semialdehyde <=> L-Homoserine. L-Homoserine + NAD+ <=> L-Aspartate 4-semialdehyde + NADH + H+ (R01773, EC 1.1.1.3). Catalysed by homoserine dehydrogenase: HO273_11440. Alternatively: L-Homoserine + NADP+ <=> L-Aspartate 4-semialdehyde + NADPH + H+ (R01775, EC 1.1.1.3). Catalysed by homoserine dehydrogenase: HO273_11440.
Step 4: L-Homoserine <=> O-Succinyl-L-homoserine. Succinyl-CoA + L-Homoserine <=> CoA + O-Succinyl-L-homoserine (R01777, EC 2.3.1.46). Catalysed by homoserine O-acetyltransferase/O-succinyltransferase: HO273_05405.
Step 5: O-Succinyl-L-homoserine => L-Cystathionine. Reaction R03260. No gene is listed for this step.
Step 6: From the product of step 3: L-Homoserine => O-Phospho-L-homoserine. Reaction R01771. No gene is listed for this step.
Step 7: O-Phospho-L-homoserine => L-Cystathionine. Reaction R13363. No gene is listed for this step.
Step 8: L-Cystathionine => L-Homocysteine. Reaction R01286. No gene is listed for this step.
Step 9: L-Homocysteine => L-Methionine. 5-Methyltetrahydrofolate + L-Homocysteine <=> Tetrahydrofolate + L-Methionine (R00946, EC 2.1.1.13). Catalysed by 5-methyltetrahydrofolate--homocysteine methyltransferase: metH (HO273_08100).

## Reaction sequence 2 (genes listed for only part of it)
Step 1: L-Methionine => S-Adenosyl-L-methionine. Orthophosphate + Diphosphate + S-Adenosyl-L-methionine <=> ATP + L-Methionine + H2O (R00177, EC 2.5.1.6). Catalysed by S-adenosylmethionine synthetase: HO273_09280.
Step 2: S-Adenosyl-L-methionine => S-Adenosyl-L-homocysteine. Reaction R04858. No gene is listed for this step.
Step 3: S-Adenosyl-L-homocysteine => L-Homocysteine. S-Adenosyl-L-homocysteine + H2O <=> Adenosine + L-Homocysteine (R00192, EC 3.13.2.1). Catalysed by adenosylhomocysteinase: HO273_09285.
Step 4: L-Serine + L-Homocysteine => L-Cystathionine. Reaction R01290. No gene is listed for this step.

## Further reactions
* S-Adenosylmethioninamine => 5'-Methylthioadenosine. S-Adenosylmethioninamine + Putrescine <=> 5'-Methylthioadenosine + Spermidine (R01920, EC 2.5.1.16). Catalysed by spermidine synthase: HO273_06630, HO273_13460.
* 5'-Methylthioadenosine => S-Methyl-5-thio-D-ribose 1-phosphate. 5'-Methylthioadenosine + Orthophosphate <=> Adenine + S-Methyl-5-thio-D-ribose 1-phosphate (R01402, EC 2.4.2.28). Catalysed by purine-nucleoside/S-methyl-5'-thioadenosine phosphorylase / adenosine deaminase: pgeF (HO273_06305).
* 4-Methylthio-2-oxobutanoic acid => L-Methionine. 4-Methylthio-2-oxobutanoic acid + L-Glutamate <=> L-Methionine + 2-Oxoglutarate (R07396, EC 2.6.1.57). Catalysed by aromatic-amino-acid transaminase: HO273_01720.
* L-Serine <=> O-Acetyl-L-serine. L-Serine + Acetyl-CoA <=> O-Acetyl-L-serine + CoA (R00586, EC 2.3.1.30). Catalysed by serine O-acetyltransferase: cysE (HO273_10335).
* L-Homoserine => O-Acetyl-L-homoserine. Acetyl-CoA + L-Homoserine <=> CoA + O-Acetyl-L-homoserine (R01776, EC 2.3.1.31). Catalysed by homoserine O-acetyltransferase/O-succinyltransferase: HO273_05405.
* 2-Oxobutanoate <=> (S)-2-Aminobutanoate. (S)-2-Aminobutanoate + 2-Oxoglutarate <=> 2-Oxobutanoate + L-Glutamate (R10991, EC 2.6.1.42). Catalysed by branched-chain amino acid aminotransferase: HO273_04620.
* (S)-2-Aminobutanoate => gamma-L-Glutamyl-L-2-aminobutyrate. ATP + L-Glutamate + (S)-2-Aminobutanoate <=> ADP + Orthophosphate + gamma-L-Glutamyl-L-2-aminobutyrate (R10993, EC 6.3.2.2). Catalysed by glutamate---cysteine ligase: gshA (HO273_08170).
* gamma-L-Glutamyl-L-2-aminobutyrate => Ophthalmate. ATP + gamma-L-Glutamyl-L-2-aminobutyrate + Glycine <=> ADP + Orthophosphate + Ophthalmate (R10994, EC 6.3.2.3). Catalysed by glutathione synthase: gshB (HO273_08175).
* O-Succinyl-L-homoserine => L-Homocysteine. O-Succinyl-L-homoserine + Hydrogen sulfide <=> L-Homocysteine + Succinate (R01288, EC 2.5.1.-). Catalysed by O-succinylhomoserine sulfhydrylase: HO273_12460.
* O-Phospho-L-serine <=> 3-Phosphonooxypyruvate. O-Phospho-L-serine + 2-Oxoglutarate <=> 3-Phosphonooxypyruvate + L-Glutamate (R04173, EC 2.6.1.52). Catalysed by phosphoserine aminotransferase: serC (HO273_02655).
* O-Acetyl-L-serine => S-Sulfo-L-cysteine. O-Acetyl-L-serine + Thiosulfate <=> S-Sulfo-L-cysteine + Acetate (R03132, EC 2.5.1.144). Catalysed by S-sulfo-L-cysteine synthase (O-acetyl-L-serine-dependent): cysM (HO273_02580).
* (2R)-3-Sulfolactate <=> 3-Sulfopyruvate. (2R)-3-Sulfolactate + NAD+ <=> 3-Sulfopyruvate + NADH + H+ (R07136, EC 1.1.1.37). Catalysed by malate dehydrogenase: HO273_02575.

The pathway described above: Cysteine and methionine metabolism - Ferrovum myxofaciens
KEGG pathway fmy00270
Class: Metabolism > Amino acid metabolism
